One subsystem of EMBL GEMs Pediococcus inopinatus DSM 20285, a genome-scale metabolic model of Pediococcus inopinatus DSM 20285: 9 reactions and 6 genes.
The model file names no subsystems; reactions are grouped by the subsystem or pathway that their identifiers have in BiGG, VMH, KEGG or MetaCyc, so a group may be only a fragment of its pathway.

1. Glycolaldehyde dehydrogenase, EC 1.2.1.21
   Glycolaldehyde + H2O + NAD+ -> Glycolate + 2 H+ + NADH  (cytosol)

2. 2-amino-4-hydroxy-6-hydroxymethyldihydropteridine diphosphokinase
   ATP + 2 Amino 4 hydroxy 6 hydroxymethyl 7 8 dihydropteridine -> AMP + H+ + 2 Amino 4 hydroxy 6 hydroxymethyl 7 8 dihydropteridine diphosphate  (cytosol)
   Genes: WP_057772659.1

3. Dihydropteroate synthase, EC 2.5.1.15
   4-Aminobenzoate + 2 Amino 4 hydroxy 6 hydroxymethyl 7 8 dihydropteridine diphosphate -> Dihydropteroate + Diphosphate  (cytosol)

4. Methylenetetrahydrofolate dehydrogenase (NADP), EC 1.5.1.5
   5,10-Methylenetetrahydrofolate + NADP+ <-> 5,10-Methenyltetrahydrofolate + NADPH  (cytosol)
   Genes: WP_057772572.1

5. Methenyltetrahydrofolate cyclohydrolase, EC 3.5.4.9
   H2O + 5,10-Methenyltetrahydrofolate <-> 10-Formyltetrahydrofolate + H+  (cytosol)
   Genes: WP_057772572.1 or WP_057772986.1

6. Tetrahydrofolate aminomethyltransferase, EC 2.1.2.10
   H2O + 5,10-Methenyltetrahydrofolate -> 5-Formyltetrahydrofolate + H+  (cytosol)
   Genes: WP_057772326.1

7. 5 formethyltetrahydrofolate cyclo ligase, EC 6.3.3.2
   5-Formyltetrahydrofolate + ATP -> ADP + 5,10-Methenyltetrahydrofolate + Phosphate  (cytosol)
   Genes: WP_057772618.1

8. Dihydrofolate reductase
   7,8-Dihydrofolate + NADP+ <-> NADPH + Folate  (cytosol)
   Genes: WP_057772172.1

9. Folate reductase, EC 1.5.1.3
   NADPH + Folate -> 7,8-Dihydrofolate + NADP+  (cytosol)

Genes: WP_057772172.1, WP_057772618.1, WP_057772659.1, WP_057772572.1, WP_057772986.1, WP_057772326.1

Subsystem: Folate Metabolism